Pathway: Butanoate metabolism - Sinomonas cyclohexanicum
KEGG pathway ccyc00650
Organism: Sinomonas cyclohexanicum (Prokaryotes > Bacteria > Actinomycetota > Sinomonas)
Projected from a reference pathway through KEGG orthologs, so not all of it need apply to this organism.
Class: Metabolism > Carbohydrate metabolism

## GABA (gamma-Aminobutyrate) shunt (module M00027, complete in this genome)
1. L-Glutamate => 4-Aminobutanoate. L-Glutamate <=> 4-Aminobutanoate + CO2 (R00261, EC 4.1.1.15). Catalysed by glutamate decarboxylase: gadB (SCMU_31700).
2. 4-Aminobutanoate <=> Succinate semialdehyde. 4-Aminobutanoate + 2-Oxoglutarate <=> Succinate semialdehyde + L-Glutamate (R01648, EC 2.6.1.19). Catalysed by 4-aminobutyrate aminotransferase: gabT_2 (SCMU_37630); 4-aminobutyrate aminotransferase / (S)-3-amino-2-methylpropionate transaminase / 5-aminovalerate transaminase: SCMU_31250, gabT_1 (SCMU_36470).
3. Succinate semialdehyde => Succinate. Succinate semialdehyde + NAD+ + H2O <=> Succinate + NADH + H+ (R00713, EC 1.2.1.16). Catalysed by succinate-semialdehyde dehydrogenase / glutarate-semialdehyde dehydrogenase: SCMU_00840, SCMU_05180, SCMU_12780, gabD2 (SCMU_35240), ssdA (SCMU_36430), SCMU_37610. Alternatively: Succinate semialdehyde + NADP+ + H2O <=> Succinate + NADPH + H+ (R00714, EC 1.2.1.16, 1.2.1.79). Catalysed by succinate-semialdehyde dehydrogenase / glutarate-semialdehyde dehydrogenase: SCMU_00840, SCMU_05180, SCMU_12780, gabD2, ssdA, SCMU_37610.

## Further reactions
  Acetyl-CoA <=> Acetoacetyl-CoA. 2 Acetyl-CoA <=> CoA + Acetoacetyl-CoA (R00238, EC 2.3.1.9). Catalysed by acetyl-CoA C-acetyltransferase: SCMU_20020, atoB (SCMU_20360), SCMU_30150, SCMU_30580, SCMU_32830.
  Acetoacetate <=> (R)-3-Hydroxybutanoate. (R)-3-Hydroxybutanoate + NAD+ <=> Acetoacetate + NADH + H+ (R01361, EC 1.1.1.30). Catalysed by 3-hydroxybutyrate dehydrogenase: SCMU_03830.
  Acetoacetate <=> Acetoacetyl-CoA. Succinyl-CoA + Acetoacetate <=> Succinate + Acetoacetyl-CoA (R00410, EC 2.8.3.5). Catalysed by 3-oxoacid CoA-transferase subunit A: scoA (SCMU_15510), SCMU_32850; 3-oxoacid CoA-transferase subunit B: scoB (SCMU_15520), lpsJ (SCMU_32840).
  Acetoacetate => Acetoacetyl-CoA. ATP + Acetoacetate + CoA <=> AMP + Diphosphate + Acetoacetyl-CoA (R01357, EC 6.2.1.16). Catalysed by acetoacetyl-CoA synthetase: acsA_3 (SCMU_38520).
  Propan-2-ol <=> Acetone. Propan-2-ol + NAD+ <=> Acetone + NADH + H+ (R10703, EC 1.1.1.-). Catalysed by alcohol dehydrogenase: SCMU_03780, adh_2 (SCMU_10740), adh_3 (SCMU_32820).
  Succinate <=> Fumarate. Quinone + Succinate <=> Hydroquinone + Fumarate (R02164, EC 1.3.5.1). Catalysed by succinate dehydrogenase flavoprotein subunit: SCMU_12040; succinate dehydrogenase iron-sulfur subunit: SCMU_12030; succinate dehydrogenase cytochrome b subunit: SCMU_12060; succinate dehydrogenase membrane anchor subunit: SCMU_12050.
  Pyruvate => (S)-2-Acetolactate. (S)-2-Acetolactate + CO2 <=> 2 Pyruvate (R00226, EC 2.2.1.6). Catalysed by acetolactate synthase I/II/III large subunit: SCMU_07250, SCMU_09760, SCMU_24260; acetolactate synthase I/III small subunit: ilvH (SCMU_24240).
  (R)-Acetoin <=> (R,R)-Butane-2,3-diol. (R,R)-Butane-2,3-diol + NAD+ <=> (R)-Acetoin + NADH + H+ (R02946, EC 1.1.1.4). Catalysed by (R,R)-butanediol dehydrogenase / meso-butanediol dehydrogenase / diacetyl reductase: bdh1 (SCMU_02530).
  Diacetyl => (R)-Acetoin. (R)-Acetoin + NAD+ <=> Diacetyl + NADH + H+ (R02855, EC 1.1.1.303). Catalysed by (R,R)-butanediol dehydrogenase / meso-butanediol dehydrogenase / diacetyl reductase: bdh1.
  Crotonoyl-CoA <=> (S)-3-Hydroxybutanoyl-CoA. (S)-3-Hydroxybutanoyl-CoA <=> Crotonoyl-CoA + H2O (R03026, EC 4.2.1.150). Catalysed by short-chain-enoyl-CoA hydratase: SCMU_32260, SCMU_36610.
  (S)-3-Hydroxybutanoyl-CoA <=> Acetoacetyl-CoA. (S)-3-Hydroxybutanoyl-CoA + NADP+ <=> Acetoacetyl-CoA + NADPH + H+ (R01976, EC 1.1.1.157). Catalysed by 3-hydroxybutyryl-CoA dehydrogenase: SCMU_32250, SCMU_34520.
  Maleic acid <=> Fumarate (R01087, EC 5.2.1.1). Catalysed by maleate isomerase: SCMU_17110, SCMU_37670.
  Succinyl-CoA <=> Succinate. Succinyl-CoA + Acetate <=> Acetyl-CoA + Succinate (R10343, EC 2.8.3.18). Catalysed by succinyl-CoA:acetate CoA-transferase: SCMU_17460.
  meso-2,3-Butanediol <=> (S)-Acetoin. meso-2,3-Butanediol + NAD+ <=> (S)-Acetoin + NADH + H+ (R10504, EC 1.1.1.-). Catalysed by (R,R)-butanediol dehydrogenase / meso-butanediol dehydrogenase / diacetyl reductase: bdh1.

## Compounds on the reference map, across all species
Pyruvate; Acetyl-CoA; L-Glutamate; 2-Oxoglutarate; Succinate; Succinyl-CoA; Fumarate; Methanol; Butanoyl-CoA; Acetoacetate; Acetone; Succinate semialdehyde; Butanoic acid; Acetoacetyl-CoA; 4-Aminobutanoate; (S)-3-Hydroxy-3-methylglutaryl-CoA; (R)-Malate; Diacetyl; (R)-Acetoin; Crotonoyl-CoA; 4-Hydroxybutanoic acid; (R)-3-Hydroxybutanoate; (S)-3-Hydroxybutanoyl-CoA; Maleic acid; Butanal; (S)-Acetoin; Propan-2-ol; Vinylacetyl-CoA; Glutaconyl-1-CoA; Butanoylphosphate; 2-Hydroxyglutarate; (R,R)-Butane-2,3-diol; (S,S)-Butane-2,3-diol; 2-Hydroxyglutaryl-CoA; (R)-3-Hydroxybutanoyl-CoA; (R)-3-((R)-3-Hydroxybutanoyloxy)butanoate; (S)-2-Acetolactate; 1-Butanol; Poly-beta-hydroxybutyrate; 3-Butynoate; 3-Butyn-1-al; 3-Butyn-1-ol; 4-Hydroxybutyryl-CoA; Methyl acetate; meso-2,3-Butanediol; Propane; Butane

## Modules complete in this genome
  GABA (gamma-Aminobutyrate) shunt (M00027)

## Related pathways
  Glycolysis / Gluconeogenesis; Citrate cycle (TCA cycle); Alanine, aspartate and glutamate metabolism; Arginine and proline metabolism; Pyruvate metabolism; Vitamin B6 metabolism
